Organism: Medicago truncatula
Source: PlantRegMap
Method: promoter motif matches that lie in conserved elements or pass the FunTFBS conservation filter

Targets with a functional binding site (FunTFBS) (256):
Medtr0001s0190 Medtr0041s0100 Medtr0172s0010 Medtr0286s0010 Medtr1g007630 Medtr1g008280 Medtr1g009900 Medtr1g017170 Medtr1g024840 Medtr1g025290 Medtr1g026110 Medtr1g027440 Medtr1g041800 Medtr1g041810 Medtr1g047370 Medtr1g050502 Medtr1g053970 Medtr1g054175 Medtr1g054285 Medtr1g061730 Medtr1g062160 Medtr1g064280 Medtr1g069960 Medtr1g070495 Medtr1g070970
Medtr1g081710 Medtr1g083440 Medtr1g083790 Medtr1g085100 Medtr1g085240 Medtr1g088965 Medtr1g090250 Medtr1g090663 Medtr1g090723 Medtr1g094045 Medtr1g100090 Medtr1g100623 Medtr1g101600 Medtr1g102580 Medtr1g103070 Medtr1g108710 Medtr1g110810 Medtr1g115430 Medtr1g115490 Medtr2g007330 Medtr2g008750 Medtr2g013080 Medtr2g013370 Medtr2g014040 Medtr2g020240
Medtr2g023890 Medtr2g024140 Medtr2g026130 Medtr2g026550 Medtr2g032710 Medtr2g034550 Medtr2g034810 Medtr2g041700 Medtr2g049780 Medtr2g062800 Medtr2g064650 Medtr2g073370 Medtr2g081250 Medtr2g082910 Medtr2g084245 Medtr2g087820 Medtr2g090060 Medtr2g091225 Medtr2g095440 Medtr2g097290 Medtr2g097463 Medtr2g097740 Medtr2g101820 Medtr3g021205 Medtr3g023110
Medtr3g023780 Medtr3g028190 Medtr3g028460 Medtr3g028590 Medtr3g034660 Medtr3g047380 Medtr3g052770 Medtr3g067715 Medtr3g068200 Medtr3g073320 Medtr3g075030 Medtr3g077080 Medtr3g077950 Medtr3g081170 Medtr3g085370 Medtr3g085400 Medtr3g085850 Medtr3g086630 Medtr3g087590 Medtr3g088110 Medtr3g088675 Medtr3g088895 Medtr3g090900 Medtr3g091190 Medtr3g093050
Medtr3g096920 Medtr3g098960 Medtr3g099010 Medtr3g099767 Medtr3g100270 Medtr3g100690 Medtr3g103050 Medtr3g103090 Medtr3g105950 Medtr3g107810 Medtr3g108700 Medtr3g109250 Medtr3g110330 Medtr3g114530 Medtr3g115210 Medtr3g115220 Medtr3g115560 Medtr3g116760 Medtr3g116770 Medtr3g462150 Medtr4g005050 Medtr4g009960 Medtr4g010100 Medtr4g011270 Medtr4g011340
Medtr4g013205 Medtr4g014670 Medtr4g016960 Medtr4g017250 Medtr4g017650 Medtr4g033230 Medtr4g033265 Medtr4g055260 Medtr4g063500 Medtr4g066100 Medtr4g068457 Medtr4g072160 Medtr4g080350 Medtr4g084970 Medtr4g085720 Medtr4g088485 Medtr4g092900 Medtr4g094508 Medtr4g095330 Medtr4g095490 Medtr4g099450 Medtr4g101830 Medtr4g104360 Medtr4g104410 Medtr4g104620
Medtr4g105120 Medtr4g109340 Medtr4g114120 Medtr4g119630 Medtr4g121900 Medtr4g125000 Medtr4g127690 Medtr4g127700 Medtr4g128930 Medtr4g129620 Medtr4g131010 Medtr4g131020 Medtr4g134210 Medtr5g007030 Medtr5g008850 Medtr5g020180 Medtr5g020230 Medtr5g023390 Medtr5g023580 Medtr5g024340 Medtr5g025570 Medtr5g027200 Medtr5g029230 Medtr5g034440 Medtr5g038900
Medtr5g041910 Medtr5g045370 Medtr5g056550 Medtr5g059200 Medtr5g066320 Medtr5g080680 Medtr5g082275 Medtr5g084720 Medtr5g095740 Medtr5g098250 Medtr6g012870 Medtr6g016500 Medtr6g016680 Medtr6g018300 Medtr6g083900 Medtr6g084640 Medtr6g085070 Medtr6g090380 Medtr6g090535 Medtr7g017160 Medtr7g017330 Medtr7g017360 Medtr7g018170 Medtr7g018280 Medtr7g022390
Medtr7g032240 Medtr7g058930 Medtr7g061018 Medtr7g063440 Medtr7g069980 Medtr7g070220 Medtr7g077880 Medtr7g079430 Medtr7g080750 Medtr7g084300 Medtr7g088070 Medtr7g093360 Medtr7g095960 Medtr7g096830 Medtr7g100335 Medtr7g101290 Medtr7g103030 Medtr7g106850 Medtr7g109070 Medtr7g109920 Medtr7g111330 Medtr7g112330 Medtr7g116150 Medtr7g116360 Medtr7g117715
Medtr8g009190 Medtr8g012620 Medtr8g018230 Medtr8g024260 Medtr8g027100 Medtr8g028150 Medtr8g028710 Medtr8g032570 Medtr8g037205 Medtr8g063100 Medtr8g063200 Medtr8g066340 Medtr8g066460 Medtr8g069760 Medtr8g071300 Medtr8g072330 Medtr8g074420 Medtr8g076620 Medtr8g080000 Medtr8g089420 Medtr8g091370 Medtr8g092170 Medtr8g093970 Medtr8g102160 Medtr8g102300
Medtr8g102550 Medtr8g102830 Medtr8g104410 Medtr8g107440 Medtr8g447090 Medtr8g468330

Targets with a motif in a conserved element (309):
Medtr0021s0190, Medtr0021s0200, Medtr0052s0060, Medtr0052s0070, Medtr0052s0080, Medtr0052s0100, Medtr0052s0120, Medtr0055s0090, Medtr0055s0120, Medtr0082s0160, Medtr0082s0170, Medtr0152s0120, Medtr0392s0010, Medtr0512s0010, Medtr0515s0020, Medtr0535s0060, Medtr1g007280, Medtr1g013600, Medtr1g014270, Medtr1g025500, Medtr1g034340, Medtr1g057650, Medtr1g059620, Medtr1g059840, Medtr1g061080,
Medtr1g061120, Medtr1g061895, Medtr1g067350, Medtr1g067750, Medtr1g068970, Medtr1g070220, Medtr1g070520, Medtr1g071260, Medtr1g072790, Medtr1g073300, Medtr1g076190, Medtr1g080750, Medtr1g081760, Medtr1g082420, Medtr1g082430, Medtr1g083400, Medtr1g084140, Medtr1g086050, Medtr1g090530, Medtr1g094035, Medtr1g094780, Medtr1g098615, Medtr1g098620, Medtr1g098700, Medtr1g102520,
Medtr1g104710, Medtr1g109570, Medtr1g110760, Medtr1g115950, Medtr2g006270, Medtr2g006290, Medtr2g008730, Medtr2g011690, Medtr2g013580, Medtr2g015430, Medtr2g016030, Medtr2g016330, Medtr2g016370, Medtr2g022900, Medtr2g023980, Medtr2g025520, Medtr2g035950, Medtr2g040760, Medtr2g040780, Medtr2g042720, Medtr2g043050, Medtr2g043230, Medtr2g049420, Medtr2g064960, Medtr2g065540,
Medtr2g070460, Medtr2g071620, Medtr2g077970, Medtr2g078060, Medtr2g078370, Medtr2g078670, Medtr2g078780, Medtr2g080010, Medtr2g080300, Medtr2g092980, Medtr2g096360, Medtr2g101990, Medtr2g436340, Medtr2g450170, Medtr3g010160, Medtr3g014000, Medtr3g033520, Medtr3g035130, Medtr3g036100, Medtr3g053550, Medtr3g061520, Medtr3g063050, Medtr3g069030, Medtr3g075230, Medtr3g077000,
Medtr3g078110, Medtr3g085155, Medtr3g086910, Medtr3g088220, Medtr3g090955, Medtr3g091650, Medtr3g093420, Medtr3g094040, Medtr3g094060, Medtr3g094740, Medtr3g094770, Medtr3g095040, Medtr3g095560, Medtr3g096525, Medtr3g099620, Medtr3g100480, Medtr3g101740, Medtr3g102180, Medtr3g103360, Medtr3g104810, Medtr3g109280, Medtr3g110048, Medtr3g110630, Medtr3g113090, Medtr3g114780,
Medtr3g114870, Medtr3g117680, Medtr3g436390, Medtr3g449930, Medtr3g463080, Medtr3g465470, Medtr3g491890, Medtr4g006070, Medtr4g006610, Medtr4g007710, Medtr4g011020, Medtr4g015960, Medtr4g015970, Medtr4g016730, Medtr4g021725, Medtr4g035855, Medtr4g061580, Medtr4g063090, Medtr4g068190, Medtr4g068200, Medtr4g069840, Medtr4g072980, Medtr4g073410, Medtr4g074080, Medtr4g075290,
Medtr4g076900, Medtr4g078730, Medtr4g079690, Medtr4g081130, Medtr4g083110, Medtr4g084280, Medtr4g087410, Medtr4g089135, Medtr4g091550, Medtr4g094280, Medtr4g094715, Medtr4g097490, Medtr4g098740, Medtr4g100510, Medtr4g101450, Medtr4g102790, Medtr4g107290, Medtr4g108370, Medtr4g111935, Medtr4g113600, Medtr4g113740, Medtr4g113750, Medtr4g114770, Medtr4g114785, Medtr4g118000,
Medtr4g122830, Medtr4g124650, Medtr4g124800, Medtr4g129270, Medtr4g131060, Medtr4g131670, Medtr4g132080, Medtr4g133615, Medtr4g134400, Medtr4g451295, Medtr5g004940, Medtr5g007040, Medtr5g009170, Medtr5g010950, Medtr5g015210, Medtr5g015480, Medtr5g018010, Medtr5g023170, Medtr5g023180, Medtr5g023530, Medtr5g024920, Medtr5g025610, Medtr5g025730, Medtr5g026510, Medtr5g026910,
Medtr5g029650, Medtr5g029910, Medtr5g032060, Medtr5g037390, Medtr5g038870, Medtr5g039560, Medtr5g059410, Medtr5g060470, Medtr5g064117, Medtr5g070210, Medtr5g076960, Medtr5g077700, Medtr5g080060, Medtr5g080940, Medtr5g081270, Medtr5g081950, Medtr5g082130, Medtr5g085200, Medtr5g086945, Medtr5g094650, Medtr6g016545, Medtr6g023190, Medtr6g027700, Medtr6g027710, Medtr6g032885,
Medtr6g032895, Medtr6g036390, Medtr6g036610, Medtr6g037320, Medtr6g041980, Medtr6g045310, Medtr6g054960, Medtr6g080600, Medtr6g084120, Medtr6g088500, Medtr6g472100, Medtr6g472260, Medtr7g010470, Medtr7g013730, Medtr7g022310, Medtr7g029115, Medtr7g035095, Medtr7g035300, Medtr7g064810, Medtr7g069250, Medtr7g072310, Medtr7g080450, Medtr7g082740, Medtr7g085310, Medtr7g087970,
Medtr7g090930, Medtr7g092770, Medtr7g093050, Medtr7g093350, Medtr7g094400, Medtr7g094410, Medtr7g094940, Medtr7g103280, Medtr7g106310, Medtr7g107300, Medtr7g109350, Medtr7g110790, Medtr7g111367, Medtr7g113100, Medtr7g114660, Medtr7g116540, Medtr7g118260, Medtr7g405730, Medtr7g446190, Medtr8g005430, Medtr8g005550, Medtr8g006580, Medtr8g006605, Medtr8g007270, Medtr8g018360,
Medtr8g019480, Medtr8g021170, Medtr8g022440, Medtr8g027430, Medtr8g028410, Medtr8g028480, Medtr8g031000, Medtr8g032700, Medtr8g040080, Medtr8g046180, Medtr8g058530, Medtr8g062240, Medtr8g063410, Medtr8g063820, Medtr8g075190, Medtr8g076860, Medtr8g076870, Medtr8g077510, Medtr8g077570, Medtr8g077950, Medtr8g080180, Medtr8g080660, Medtr8g081550, Medtr8g085900, Medtr8g087820,
Medtr8g088460, Medtr8g088720, Medtr8g089110, Medtr8g096700, Medtr8g099535, Medtr8g104820, Medtr8g104980, Medtr8g106840, Medtr8g463150

Regulon: Medtr8g062240 targets
